Pantothenate and CoA biosynthesis in unclassified Lachnoclostridium (metagenomic species pangenome msp_0049)
Subsystem of Gut microbiome atlas model msp_0049, a genome-scale metabolic model of unclassified Lachnoclostridium (metagenomic species pangenome msp_0049). It holds 12 reactions.
The model file names no subsystems; reactions are grouped by the subsystem or pathway that their identifiers have in BiGG, VMH, KEGG or MetaCyc, so a group may be only a fragment of its pathway.

- 2 Pyruvate + H+ => CO2 + ALCTT in the cytosol. 2-Acetolactate pyruvate-lyase (carboxylating) (EC 2.2.1.6, 4.1.3.18), no gene assigned.
- NADPH + H+ + ALCTT => NADP + 2,3-Dihydroxy-isovalerate in the cytosol. 2,3-Dihydroxy-3-methylbutanoate:NADP+ oxidoreductase (isomerizing) (EC 1.1.1.86), no gene assigned.
- 2,3-Dihydroxy-isovalerate => H2O + 3-Methyl-2-oxobutanoate in the cytosol. 2,3-Dihydroxy-3-methylbutanoate hydro-lyase (EC 4.2.1.9), no gene assigned.
- NADPH + H+ + 2-Dehydropantoate => NADP + Pantoate in the cytosol. (R)-Pantoate:NADP+ 2-oxidoreductase (EC 1.1.1.169), no gene assigned.
- ATP + Pantetheine => ADP + Phosphopantetheine in the cytosol. ATP:pantothenate 4'-phosphotransferase (EC 2.7.1.33, 2.7.1.34), no gene assigned.
- ATP + Phosphopantetheine <=> PPi + Dephospho-CoA in the cytosol. ATP:pantetheine-4'-phosphate adenylyltransferase (EC 2.7.7.3), no gene assigned.
- ATP + Dephospho-CoA => ADP + CoA in the cytosol. ATP:dephospho-CoA 3'-phosphotransferase (EC 2.7.1.24), no gene assigned.
- ATP + N-Pantothenoylcysteine <=> ADP + (R)-4'-Phosphopantothenoyl-L-cysteine in the cytosol. ATP:pantothenate 4'-phosphotransferase (EC 2.7.1.33), no gene assigned.
- H+ + (R)-4'-Phosphopantothenoyl-L-cysteine => CO2 + Phosphopantetheine in the cytosol. N-[(R)-4'-Phosphopantothenoyl]-L-cysteine carboxy-lyase (EC 4.1.1.36), no gene assigned.
- CoA + apo-ACP => Adenosine 3-5-bisphosphate + ACP in the cytosol. CoA:apo-[acyl-carrier-protein] pantetheinephosphotransferase (EC 2.7.8.7), no gene assigned.
- ATP + PAN => ADP + 4-phosphopantothenate in the cytosol. ATP:pantothenate 4'-phosphotransferase (EC 2.7.1.33), no gene assigned.
- CTP + L-Cysteine + 4-phosphopantothenate => PPi + CMP + (R)-4'-Phosphopantothenoyl-L-cysteine in the cytosol. phosphopantothenate-cysteine ligase (EC 6.3.2.5), no gene assigned.